S-adenosylmethioninamine biosynthesis in Pseudohongiella acticola

Class: Amine and polyamine biosynthesis. Proteins placed by automatic annotation (unreviewed entries).

Sub-pathway: S-adenosylmethioninamine from S-adenosyl-L-methionine
Step 1 of 1: adenosylmethionine decarboxylase (EC 4.1.1.50). Genes: speH (PHACT_05200, A0A1E8CJM1)
  S-adenosyl-L-methionine + H(+) = S-adenosyl 3-(methylsulfanyl)propylamine + CO2 [RHEA:15981]
